Organism: Dyella tabacisoli. Proteins placed by automatic annotation (unreviewed entries).

Sub-pathway: pyridoxine 5'-phosphate from D-erythrose 4-phosphate
Step 3 of 5: phosphoserine transaminase (EC 2.6.1.52). Genes: serC (DVJ77_00680, A0A369UTW2)
  4-(phosphooxy)-L-threonine + 2-oxoglutarate = (R)-3-hydroxy-2-oxo-4-phosphooxybutanoate + L-glutamate [RHEA:16573]
  O-phospho-L-serine + 2-oxoglutarate = 3-phosphooxypyruvate + L-glutamate [RHEA:14329]
Step 4 of 5: 4-hydroxythreonine-4-phosphate dehydrogenase (EC 1.1.1.262). Genes: pdxA (DVJ77_04820, A0A369UQR0)
  4-(phosphooxy)-L-threonine + NAD(+) = 3-amino-2-oxopropyl phosphate + CO2 + NADH [RHEA:32275]
Step 5 of 5: pyridoxine 5'-phosphate synthase (EC 2.6.99.2). Genes: pdxJ (DVJ77_14545, A0A369UJJ2)
  3-amino-2-oxopropyl phosphate + 1-deoxy-D-xylulose 5-phosphate = pyridoxine 5'-phosphate + phosphate + 2 H2O + H(+) [RHEA:15265]

Pathway: pyridoxine 5'-phosphate biosynthesis (cofactor biosynthesis) in Dyella tabacisoli.
